Pentose and glucuronate interconversion in Hallella mizrahii

Class: Carbohydrate metabolism. Proteins placed by automatic annotation (unreviewed entries).

Member: mannonate dehydratase (EC 4.2.1.8). Genes: uxuA (FYJ73_09420, A0A7K0KG34)
  D-mannonate = 2-dehydro-3-deoxy-D-gluconate + H2O [RHEA:20097]
Member: glucuronate isomerase (EC 5.3.1.12). Genes: uxaC (FYJ73_05690, A0A7K0KE07), uxaC (FYJ73_10475, A0A7K0KI12)
  aldehydo-D-galacturonate = keto-D-tagaturonate [RHEA:27702]
  D-glucuronate = D-fructuronate [RHEA:13049]
